Synthesis of PIPs at the early endosome membrane

Organism: Drosophila melanogaster
Source: Reactome R-DME-1660516; GO: phosphatidylinositol biosynthetic process (GO:0006661)

Inferred computationally, by protein orthology, from the curated human pathway; names of forms and residue numbers follow that pathway's proteins.

Parent pathway: PI Metabolism

PMID: 17556371, 18950639, 17651088, 10805725, 18524850, 11733541

Steps, following the curated links (steps without a link are placed after those that make their inputs), forming a cycle whose starting point here is arbitrary:

Step 1: PI is phosphorylated to PI3P by PIK3C2A/3 at the early endosome membrane
Reaction: ATP [cytosol] + PI [early endosome membrane] -> PI3P [early endosome membrane] + ADP [cytosol]
Enzyme or catalyst: PIK3C2A/3 [cytosol], 1-phosphatidylinositol-3-kinase activity (EC 2.7.1.137)
Where:
  PI = 1-phosphatidyl-1D-myo-inositol(1-)
  PI3P = 1-phosphatidyl-1D-myo-inositol 3-phosphate(3-)
  PIK3C2A/3 = any of PIK3C3:Mn2+:PIK3R4:Mn2+, PIK3C2A:Ca2+/Mg2+
  PIK3C3:Mn2+:PIK3R4:Mn2+ = complex of PIK3R4:Mn2+, PIK3C3:Mn2+
  PIK3R4:Mn2+ = complex of Mn2+, Vps15
  PIK3C3:Mn2+ = complex of Mn2+, Pi3K59F
  PIK3C2A:Ca2+/Mg2+ = complex of Ca2+/Mg2+, Pi3K68D(2-1686)
  Ca2+/Mg2+ = any of Ca2+, Mg2+
PMID: 8999962, 10805725, 17651088, 7628435, 10766823
Leads to: step 7, step 2

Step 2: PI3P is dephosphorylated to PI by MTM proteins at the early endosome membrane
Reaction: PI3P [early endosome membrane] + H2O [cytosol] -> PI [early endosome membrane] + Pi [cytosol]
Enzyme or catalyst: MTM(2) [cytosol], phosphatidylinositol-3-phosphate phosphatase activity (EC 3.1.3.64)
Where:
  MTM(2) = any of MTM1, MTMR2, MTMR4 (CG3632)
PMID: 16787938, 11302699, 17651088, 18524850, 11733541
Leads to: step 3, step 1

Step 3: PI is phosphorylated to PI4P by PI4K2A/B at the early endosome membrane
Reaction: ATP [cytosol] + PI [early endosome membrane] -> PI4P [early endosome membrane] + ADP [cytosol]
Enzyme or catalyst: Pi4KIIalpha(1-479) [cytosol], 1-phosphatidylinositol 4-kinase activity (EC 2.7.1.67)
Where:
  PI4P = 1-phosphatidyl-1D-myo-inositol 4-phosphate
PMID: 11923287
Leads to: step 4

Step 4: PI4P is phosphorylated to PI(3,4)P2 by PIK3C2A at the early endosome membrane
Reaction: ATP [cytosol] + PI4P [early endosome membrane] -> PI(3,4)P2 [early endosome membrane] + ADP [cytosol]
Enzyme or catalyst: PIK3C2A:Ca2+/Mg2+ [cytosol], 1-phosphatidylinositol-4-phosphate 3-kinase activity (EC 2.7.1.154)
Where:
  PI(3,4)P2 = 1-phosphatidyl-1D-myo-inositol 3,4-bisphosphate
PMID: 21081650, 10805725
Leads to: step 5

Step 5: PI(3,4)P2 is dephosphorylated to PI3P by INPP4A/B at the early endosome membrane
Reaction: PI(3,4)P2 [early endosome membrane] + H2O [cytosol] -> PI3P [early endosome membrane] + Pi [cytosol]
Enzyme or catalyst: CG1846 (CG42271) [cytosol], phosphatidylinositol-3,4-bisphosphate 4-phosphatase activity (EC 3.1.3.66)
PMID: 15716355, 9295334, 7608176
Leads to: step 7, step 2

Step 6: MTMR12 binds MTM1
Reaction: MTM1 + MTMR12 (CG14411) -> MTM1:MTMR12
Location: cytosol
Enzyme or catalyst: MTMR12 (CG14411), phosphatase activator activity (active unit: MTMR12 (CG14411))
Where:
  MTM1:MTMR12 = complex of MTM1, MTMR12 (CG14411)
PMID: 12847286, 1655747, 23818870
Leads to: step 7

Step 7: PI3P is dephosphorylated to PI by MTM1:MTMR12
Reaction: PI3P [early endosome membrane] + H2O [cytosol] -> PI [early endosome membrane] + Pi [cytosol]
Enzyme or catalyst: MTM1:MTMR12 [cytosol], phosphatidylinositol-3-phosphate phosphatase activity (active unit: MTM1) (EC 3.1.3.64)
PMID: 12847286, 1655747, 23818870

Step 8: PI(3,5)P2 is dephosphorylated to PI5P by MTM proteins at the early endosome membrane
Reaction: H2O [cytosol] + PI(3,5)P2 [early endosome membrane] -> PI5P [early endosome membrane] + Pi [cytosol]
Enzyme or catalyst: MTM(2) [cytosol], phosphatidylinositol-3,5-bisphosphate 3-phosphatase activity (EC 3.1.3.95)
Where:
  PI(3,5)P2 = 1-phosphatidyl-1D-myo-inositol 3,5-bisphosphate(5-)
  PI5P = 1-phosphatidyl-1D-myo-inositol 5-phosphate(3-)
PMID: 16787938, 17651088, 18524850

Step 9: PI(4,5)P2, PI(3,4)P2 and PI(3,4,5)P3 are dephosphorylated to PI5P, PI3P and PI(3,4)P by INPP5F at the endosome membrane
Reaction: H2O [cytosol] + PI(4,5)P2, PI(3,4)P2, PI(3,4,5)P3 [early endosome membrane] -> PI5P, PI3P, PI(3,5)P2 [early endosome membrane] + Pi [cytosol]
Enzyme or catalyst: sp3 [early endosome membrane], phosphatidylinositol phosphate 4-phosphatase activity
Where:
  PI(4,5)P2, PI(3,4)P2, PI(3,4,5)P3 = any of PI(4,5)P2, PI(3,4)P2, PIP3
  PI(4,5)P2 = 1-phosphatidyl-1D-myo-inositol 4,5-bisphosphate(5-)
  PIP3 = 1-phosphatidyl-1D-myo-inositol 3,4,5-trisphosphate(7-)
  PI5P, PI3P, PI(3,5)P2 = any of PI5P, PI3P, PI(3,5)P2
PMID: 25869669, 19875726, 25869668
Follows, from another pathway: PTEN dephosphorylates PIP3 (in Downstream TCR signaling); PI4P is phosphorylated to PI(4,5)P2 by PIP5K1A-C at the plasma membrane (in Synthesis of PIPs at the plasma membrane); PI5P is phosphorylated to PI(4,5)P2 by PIP4K2 dimers at the plasma membrane (in Synthesis of PIPs at the plasma membrane)

Step 10: MTMR12 binds MTMR2
Reaction: MTMR2 + MTMR12 (CG14411) -> MTMR2:MTMR12
Location: cytosol
Where:
  MTMR2:MTMR12 = complex of MTMR2, MTMR12 (CG14411)
PMID: 12847286

Participating genes (9): CG14411, CG3632, CG42271, Pi3K59F, Pi3K68D, Pi4KIIalpha, Vps15, mtm, sp3